Menaquinone biosynthesis in Oceanobacillus halophilus

Class: Quinol/quinone metabolism. Proteins placed by automatic annotation (unreviewed entries).

Sub-pathway: menaquinol from 1,4-dihydroxy-2-naphthoate
Step 1 of 2: 1,4-dihydroxy-2-naphthoate polyprenyltransferase (EC 2.5.1.74). Genes: menA (D8M06_17425, A0A494ZUX1)
  an all-trans-polyprenyl diphosphate + 1,4-dihydroxy-2-naphthoate + H(+) = a 2-demethylmenaquinol + CO2 + diphosphate [RHEA:26478]
Step 2 of 2: demethylmenaquinone methyltransferase (EC 2.1.1.163). Genes: menG (D8M06_02340, A0A495ACX7)
  a 2-demethylmenaquinol + S-adenosyl-L-methionine = a menaquinol + S-adenosyl-L-homocysteine + H(+) [RHEA:42640]

Not placed at a step:
Member: o-succinylbenzoate synthase (EC 4.2.1.113). Genes: menC (D8M06_08625, A0A495A4C1)
  (1R,6R)-6-hydroxy-2-succinyl-cyclohexa-2,4-diene-1-carboxylate = 2-succinylbenzoate + H2O [RHEA:10196]
Member: o-succinylbenzoate--CoA ligase (EC 6.2.1.26). Genes: menE (D8M06_17400, A0A494ZTP1)
  2-succinylbenzoate + ATP + CoA = 2-succinylbenzoyl-CoA + AMP + diphosphate [RHEA:17009]
Member: isochorismate synthase (EC 5.4.4.2). Genes: menF (D8M06_17420, A0A494ZU98)
  chorismate = isochorismate [RHEA:18985]
Member: 2-succinyl-5-enolpyruvyl-6-hydroxy-3-cyclohexene-1-carboxylic-acid synthase (EC 2.2.1.9). Genes: menD (D8M06_17415, A0A494ZU05)
  isochorismate + 2-oxoglutarate + H(+) = 5-enolpyruvoyl-6-hydroxy-2-succinyl-cyclohex-3-ene-1-carboxylate + CO2 [RHEA:25593]
Member: 2-succinyl-6-hydroxy-2,4-cyclohexadiene-1-carboxylate synthase (EC 4.2.99.20). Genes: menH (D8M06_17410, A0A494ZTM7)
  5-enolpyruvoyl-6-hydroxy-2-succinyl-cyclohex-3-ene-1-carboxylate = (1R,6R)-6-hydroxy-2-succinyl-cyclohexa-2,4-diene-1-carboxylate + pyruvate [RHEA:25597]
Member: 1,4-dihydroxy-2-naphthoyl-CoA synthase (EC 4.1.3.36). Genes: menB (D8M06_17405, A0A494ZUK6), menB (D8M06_06010, A0A495A7U4)
  2-succinylbenzoyl-CoA + H(+) = 1,4-dihydroxy-2-naphthoyl-CoA + H2O [RHEA:26562]
Other members. Genes: menA (D8M06_08885, A0A495A393)
